Vitamin B6 metabolism in Bacteroides ovatus ERR1204053
Subsystem of AGORA2 Bacteroides ovatus ERR1204053, a genome-scale metabolic model of Bacteroides ovatus ERR1204053, version 2.01. It holds 13 reactions and 9 genes.

1. Erythrose 4-phosphate dehydrogenase, EC 1.2.1.72
   D-Erythrose 4-phosphate + H2O + NAD+ <-> 4-Phospho-D-erythronate + 2 H+ + NADH  (cytosol)
   Genes: ERR1204053.contigs.RAST.CDS.2058
   MetaNetX MNXR1822

2. Erythronate 4-phosphate (4per) dehydrogenase, EC 1.1.1.290
   4-Phospho-D-erythronate + NAD+ <-> H+ + NADH + 2-Oxo-3-hydroxy-4-phosphobutanoate  (cytosol)
   Genes: ERR1204053.contigs.RAST.CDS.1916
   MetaNetX MNXR4160

3. O-Phospho-4-hydroxy-L-threonine:2-oxoglutarate aminotransferase, EC 2.6.1.52
   L-glutamate + 2-Oxo-3-hydroxy-4-phosphobutanoate <-> 2-Oxoglutarate + O-Phospho-4-hydroxy-L-threonine  (cytosol)
   Genes: ERR1204053.contigs.RAST.CDS.2617
   MetaNetX MNXR32039

4. 4-Hydroxy-L-threonine synthase, EC 4.2.3.1
   H2O + O-Phospho-4-hydroxy-L-threonine -> 4-Hydroxy-L-threonine + phosphate  (cytosol)
   Genes: ERR1204053.contigs.RAST.CDS.2182
   MetaNetX MNXR239

5. NAD-dependent threonine 4-phosphate dehydrogenase, EC 1.1.1.262
   NAD+ + O-Phospho-4-hydroxy-L-threonine <-> 2-Amino-3-oxo-4-phosphonooxybutyrate + H+ + NADH  (cytosol)
   Genes: ERR1204053.contigs.RAST.CDS.493
   MetaNetX MNXR85368

6. pyridoxine 5-phosphate synthase, EC 2.6.99.2
   3-Amino-2-oxopropyl phosphate + 1-deoxy-D-xylulose 5-phosphate -> 2 H2O + H+ + Pyridoxine 5-phosphate + phosphate  (cytosol)
   Genes: ERR1204053.contigs.RAST.CDS.1967 or ERR1204053.contigs.RAST.CDS.2947
   MetaNetX MNXR8716

7. Pyridoxine 5-Phosphate Oxidase, EC 1.4.3.5
   O2 + Pyridoxine 5-phosphate -> Hydrogen peroxide + Pyridoxal 5-phosphate  (cytosol)
   Genes: ERR1204053.contigs.RAST.CDS.5140
   MetaNetX MNXR4138

8. pyridoxine 5-phosphate oxidase (anaerboic, EC 1.4.3.5
   NAD+ + Pyridoxine 5-phosphate -> H+ + NADH + Pyridoxal 5-phosphate  (cytosol)

9. Pyridoxine biosynthesis glutamine amidotransferase, EC 2.4.2.-
   Glyceraldehyde 3-phosphate + L-glutamine + D-ribulose 5-phosphate(2-) -> L-glutamate + 3 H2O + H+ + phosphate + Pyridoxal 5-phosphate  (cytosol)
   MetaNetX MNXR79873

10. Pyridoxamine Kinase, EC 2.7.1.35
   ATP + Pyridoxamine -> ADP + H+ + Pyridoxamine 5-phosphate  (cytosol)
   Genes: ERR1204053.contigs.RAST.CDS.619
   Rhea 25107; KEGG R02493; MetaNetX MNXR103357

11. Pyridoxamine 5-Phosphate Oxidase, EC 1.4.3.5
   H2O + O2 + Pyridoxamine 5-phosphate -> Hydrogen peroxide + Ammonium + Pyridoxal 5-phosphate  (cytosol)
   Genes: ERR1204053.contigs.RAST.CDS.5140
   MetaNetX MNXR84084

12. Pyridoxal Kinase, EC 2.7.1.35
   ATP + Pyridoxal -> ADP + H+ + Pyridoxal 5-phosphate  (cytosol)
   Genes: ERR1204053.contigs.RAST.CDS.619
   Rhea 10227; KEGG R00174; MetaNetX MNXR103361

13. Pyridoxine Kinase, EC 2.7.1.35
   ATP + Pyridoxine -> ADP + H+ + Pyridoxine 5-phosphate  (cytosol)
   Genes: ERR1204053.contigs.RAST.CDS.619
   Rhea 25111; KEGG R01909; MetaNetX MNXR103362

Genes: ERR1204053.contigs.RAST.CDS.2182, ERR1204053.contigs.RAST.CDS.2058, ERR1204053.contigs.RAST.CDS.2617, ERR1204053.contigs.RAST.CDS.5140, ERR1204053.contigs.RAST.CDS.1967, ERR1204053.contigs.RAST.CDS.2947, ERR1204053.contigs.RAST.CDS.1916, ERR1204053.contigs.RAST.CDS.493, ERR1204053.contigs.RAST.CDS.619